Organism: Legionella waltersii. Proteins placed by automatic annotation (unreviewed entries).

Member: glutathione gamma-glutamate hydrolase (EC 3.4.19.13); gamma-glutamyltransferase (EC 2.3.2.2). Genes: Lwal_2624 (A0A0W1A300)
  glutathione + H2O = L-cysteinylglycine + L-glutamate [RHEA:28807]
  an N-terminal (5-L-glutamyl)-[peptide] + an alpha-amino acid = 5-L-glutamyl amino acid + an N-terminal L-alpha-aminoacyl-[peptide] [RHEA:23904]
  an S-substituted glutathione + H2O = an S-substituted L-cysteinylglycine + L-glutamate [RHEA:59468]

Pathway: glutathione metabolism (sulfur metabolism) in Legionella waltersii.
